Pyruvate metabolism in Cardiobacterium valvarum F0432
Subsystem of AGORA2 Cardiobacterium valvarum F0432, a genome-scale metabolic model of Cardiobacterium valvarum F0432, version 2.01. It holds 16 reactions and 21 genes.

- Acetaldehyde + Coenzyme A + Nicotinamide adenine dinucleotide ⇌ Acetyl-CoA + proton + Nicotinamide adenine dinucleotide - reduced in the cytosol. acetaldehyde dehydrogenase (acetylating) (EC 1.2.1.10), encoded by HMPREF9080_RS06745. MetaNetX MNXR353.
- Acetyl-CoA + Carboxybiotin-carboxyl-carrier protein → Holocarboxylase (biotin covalent bound to Lys residue of apoC) + Malonyl-CoA in the cytosol. Acetyl-CoA:carbon-dioxide ligase (ADP-forming) (EC 6.4.1.2), encoded by HMPREF9080_RS06070 and HMPREF9080_RS08275. MetaNetX MNXR48676.
- Acetyl-CoA + hydrogenphosphate ⇌ Acetyl phosphate + Coenzyme A in the cytosol. phosphotransacetylase (EC 2.3.1.8), encoded by HMPREF9080_RS00910. MetaNetX MNXR4502.
- Acetate + ATP ⇌ Acetyl phosphate + ADP in the cytosol. acetate kinase (EC 2.7.2.1), encoded by HMPREF9080_RS00915. MetaNetX MNXR390.
- Carbon dioxide + Nicotinamide adenine dinucleotide - reduced + Succinyl-CoA → 2-Oxoglutarate + Coenzyme A + Nicotinamide adenine dinucleotide in the cytosol. 2-Oxogluterate synthase (EC 1.2.4.2, 1.8.1.4, 2.3.1.61), encoded by HMPREF9080_RS11905 or HMPREF9080_RS11920 or HMPREF9080_RS11910. MetaNetX MNXR595.
- D-Glyceraldehyde + proton + Nicotinamide adenine dinucleotide - reduced ⇌ Glycerol + Nicotinamide adenine dinucleotide in the cytosol. alcohol dehydrogenase (glycerol) (EC 1.1.1.1), encoded by HMPREF9080_RS07400 or HMPREF9080_RS06745 or HMPREF9080_RS07670. MetaNetX MNXR68334.
- glycerone + Phosphoenolpyruvate → Dihydroxyacetone phosphate + Pyruvate in the cytosol. Dihydroxyacetone phosphotransferase (EC 2.7.1.121), encoded by HMPREF9080_RS12350 or HMPREF9080_RS12350 or HMPREF9080_RS12340 or HMPREF9080_RS12345. MetaNetX MNXR1539.
- D-lactate + Nicotinamide adenine dinucleotide ⇌ proton + Nicotinamide adenine dinucleotide - reduced + Pyruvate in the cytosol. D-Lactate Dehydrogenase (EC 1.1.1.28), encoded by HMPREF9080_RS04345. Rhea 16372; KEGG R00704; MetaNetX MNXR101037.
- Coenzyme A + Pyruvate → Acetyl-CoA + Formate in the cytosol. pyruvate formate lyase (EC 2.3.1.54), encoded by HMPREF9080_RS05290 or HMPREF9080_RS01735. MetaNetX MNXR4175.
- 2 Ferricytochrome c + D-lactate → 2 Ferrocytochrome C + 2 proton + Pyruvate in the cytosol. D-Lactate dehydrogenase irreversible (EC 1.1.2.4, 1.1.2.5), encoded by HMPREF9080_RS04345. MetaNetX MNXR68632.
- D-lactate + Ubiquinone-8 → Pyruvate + Ubiquinol-8 in the cytosol. D-lactate dehydrogenase (EC 1.1.2.4), encoded by HMPREF9080_RS04345. MetaNetX MNXR69308.
- Reduced glutathione + methylglyoxal → (R)-S-lactoylglutathionate(1-) in the cytosol. Lactoylglutathione Lyase (EC 4.4.1.5), encoded by HMPREF9080_RS05395 or HMPREF9080_RS12280. Rhea 19072; KEGG R02530; MetaNetX MNXR100355.
- 2 Ferricytochrome c + L-lactate → 2 Ferrocytochrome C + 2 proton + Pyruvate in the cytosol. L-Lactate dehydrogenase, irreversible, encoded by HMPREF9080_RS06340 or HMPREF9080_RS04585.
- L-lactate + Ubiquinone-8 → Pyruvate + Ubiquinol-8 in the cytosol. L-Lactate dehydrogenase (ubiquinone) (EC 1.1.2.3), encoded by HMPREF9080_RS06340 or HMPREF9080_RS04585. MetaNetX MNXR55668.
- L-lactate + Menaquinone 8 → Menaquinol 8 + Pyruvate in the cytosol. L-Lactate dehydrogenase (menaquinone) (EC 1.1.2.3), encoded by HMPREF9080_RS04585 or HMPREF9080_RS06340. MetaNetX MNXR69304.
- L-malate + Nicotinamide adenine dinucleotide phosphate → Carbon dioxide + Nicotinamide adenine dinucleotide phosphate - reduced + Pyruvate in the cytosol. Malic Enzyme (NADP) (EC 1.1.1.40), encoded by HMPREF9080_RS03930. Rhea 18256; KEGG R00216; MetaNetX MNXR101443.